Gut microbiome atlas model msp_1064: Valine, leucine and isoleucine degradation
Organism: unclassified Veillonellaceae (metagenomic species pangenome msp_1064)
10 reactions.
The model file names no subsystems; reactions are grouped by the subsystem or pathway that their identifiers have in BiGG, VMH, KEGG or MetaCyc, so a group may be only a fragment of its pathway.

- L-methylmalonyl-CoA ⇌ Succinyl-CoA in the cytosol. (R)-2-Methyl-3-oxopropanoyl-CoA CoA-carbonylmutase (EC 5.4.99.2), no gene assigned.
- 2-Oxoglutarate + L-Leucine ⇌ L-Glutamate + 4MOP in the cytosol. L-Leucine:2-oxoglutarate aminotransferase (EC 2.6.1.42, 2.6.1.6, 2.6.1.67), no gene assigned.
- 2-Oxoglutarate + L-Valine ⇌ L-Glutamate + 3-Methyl-2-oxobutanoate in the cytosol. L-Valine:2-oxoglutarate aminotransferase (EC 2.6.1.42, 2.6.1.6), no gene assigned.
- 2-Oxoglutarate + L-Isoleucine ⇌ L-Glutamate + 3MOP in the cytosol. L-Isoleucine:2-oxoglutarate aminotransferase (EC 2.6.1.42), no gene assigned.
- ATP + Propionyl-CoA + H2CO3 → ADP + Phosphate + H+ + D-methylmalonyl-CoA in the cytosol. Propanoyl-CoA:carbon-dioxide ligase (ADP-forming) (EC 6.4.1.3), no gene assigned.
- H2O + NAD + 3-Oxo-2-methylpropanoate → NADH + 2 H+ + Methylmalonate in the cytosol. (S)-Methylmalonate semialdehyde:NAD+ oxidoreductase (EC 1.2.1.3), no gene assigned.
- 3-Hydroxyisovaleryl-CoA → H2O + Dimethylacryloyl-CoA in the cytosol. 3-Hydroxyisopentyl-CoA hydro-lyase (EC 4.2.1.17), no gene assigned.
- FADH2 + Dimethylacryloyl-CoA → FAD + Isovaleryl-CoA in the cytosol. 3-Methylbutanoyl-CoA:(acceptor) 2,3-oxidoreductase (EC 1.3.99.3, 1.3.99.10), no gene assigned.
- 2-methyl-3-hydroxy-butyryl-CoA ⇌ H2O + Tiglyl-CoA in the cytosol. (2S,3S)-3-Hydroxy-2-methylbutanoyl-CoA hydro-liase (EC 4.2.1.17), no gene assigned.
- H2O + Methacrylyl-CoA ⇌ (S)-3-Hydroxyisobutyryl-CoA in the cytosol. (S)-3-Hydroxyisobutyryl-CoA hydro-lyase (EC 4.2.1.17), no gene assigned.